Protein biosynthesis > ribosome biogenesis > large ribosomal subunit (LSU) > LSU processome > pre-60S ribosomal subunit nuclear export > export factor (MRT4)
Asparagus officinalis, MapMan bin assignment (PLAZA 5.0)

Identifier: 17.1.2.2.2.6
Parent bin: Protein biosynthesis > ribosome biogenesis > large ribosomal subunit (LSU) > LSU processome > pre-60S ribosomal subunit nuclear export

Genes assigned to this bin (2):
- evm.TU.AsparagusV1_08.3403.V1.1
- evm.TU.AsparagusV1_02.287.V1.1
